One subsystem of AGORA2 Lachnospiraceae nov ERR1022433, a genome-scale metabolic model of Lachnospiraceae nov ERR1022433, version 2.01: 5 reactions and 6 genes.
Reactions are grouped by the subsystem they have in other AGORA2 strains.

1. L,L-diaminopimelate aminotransferase, EC 2.6.1.83
   LL-2,6-Diaminoheptanedioate + 2-Oxoglutarate <=> L-glutamate + H2O + H+ + 2,3,4,5-Tetrahydrodipicolinate  (cytoplasm)
   Genes: ERR1022433.contigs.RAST.CDS.4635

2. diaminopimelate epimerase, EC 5.1.1.7
   LL-2,6-Diaminoheptanedioate <=> meso-2,6-Diaminoheptanedioate  (cytoplasm)
   Genes: ERR1022433.contigs.RAST.CDS.1388 or ERR1022433.contigs.RAST.CDS.4634

3. diaminopimelate decarboxylase, EC 4.1.1.20
   meso-2,6-Diaminoheptanedioate + H+ => CO2 + L-lysine  (cytoplasm)
   Genes: ERR1022433.contigs.RAST.CDS.3238 or ERR1022433.contigs.RAST.CDS.1815

4. lysine decarboxylase, EC 4.1.1.18
   H+ + L-lysine => 1,5-Diaminopentane + CO2  (cytoplasm)
   Genes: ERR1022433.contigs.RAST.CDS.2626

5. L-2-Amino-6-oxopimelate conversion to 2,3,4,5-Tetrahydrodipicolinate (spontaneous)
   L-2-Amino-6-oxopimelate => H2O + H+ + 2,3,4,5-Tetrahydrodipicolinate  (cytoplasm)

Genes: ERR1022433.contigs.RAST.CDS.4635, ERR1022433.contigs.RAST.CDS.3238, ERR1022433.contigs.RAST.CDS.1815, ERR1022433.contigs.RAST.CDS.1388, ERR1022433.contigs.RAST.CDS.4634, ERR1022433.contigs.RAST.CDS.2626

Subsystem: Lysine metabolism